One subsystem of EMBL GEMs Simplicispira psychrophila DSM 11588, a genome-scale metabolic model of Simplicispira psychrophila DSM 11588: 105 reactions and 43 genes.
The model file names no subsystems; reactions are grouped by the subsystem or pathway that their identifiers have in BiGG, VMH, KEGG or MetaCyc, so a group may be only a fragment of its pathway.

1. 3-oxoacyl-[acyl-carrier-protein] reductase (n-C4:0), EC 1.1.1.100
   Acetoacetyl-ACP + H+ + NADPH <-> (3R)-3-Hydroxyacyl-[acyl-carrier protein] + NADP+  (cytosol)
   Genes: WP_027995097.1 or WP_027995238.1 or WP_027996158.1

2. 3-hydroxyacyl-[acyl-carrier-protein] dehydratase (n-C4:0), EC 4.2.1.58
   (3R)-3-Hydroxyacyl-[acyl-carrier protein] -> But-2-enoyl-[acyl-carrier protein] + H2O  (cytosol)
   Genes: WP_027996104.1 or WP_027996153.1 or WP_027996165.1 or WP_027996203.1

3. Enoyl-[acyl-carrier-protein] reductase (NADH) (n-C4:0), EC 2.3.1.-
   But-2-enoyl-[acyl-carrier protein] + H+ + NADH -> Butyryl-ACP (n-C4:0ACP) + NAD+  (cytosol)
   Genes: WP_027995513.1 or WP_027996433.1 or WP_027996953.1

4. 3-oxoacyl-[acyl-carrier-protein] synthase (n-C6:0), EC 2.3.1.86
   Butyryl-ACP (n-C4:0ACP) + H+ + Malonyl-[acyl-carrier protein] -> 3-Oxohexanoyl-[acyl-carrier protein] + Acyl carrier protein + CO2  (cytosol)
   Genes: WP_027995236.1 or WP_027995240.1 or WP_027996151.1 or WP_027996164.1 or WP_027996202.1

5. 3-oxoacyl-[acyl-carrier-protein] reductase (n-C6:0), EC 2.3.1.86
   3-Oxohexanoyl-[acyl-carrier protein] + H+ + NADPH <-> (R)-3-Hydroxyhexanoyl-[acyl-carrier protein] + NADP+  (cytosol)
   Genes: WP_027995097.1 or WP_027995238.1 or WP_027996158.1

6. 3-hydroxyacyl-[acyl-carrier-protein] dehydratase (n-C6:0), EC 4.2.1.59
   (R)-3-Hydroxyhexanoyl-[acyl-carrier protein] -> H2O + Trans-Hex-2-enoyl-[acyl-carrier protein]  (cytosol)
   Genes: WP_027996104.1 or WP_027996153.1 or WP_027996165.1 or WP_027996203.1

7. Enoyl-[acyl-carrier-protein] reductase (NADH) (n-C6:0), EC 2.3.1.-
   H+ + NADH + Trans-Hex-2-enoyl-[acyl-carrier protein] -> Hexanoyl-ACP (n-C6:0ACP) + NAD+  (cytosol)
   Genes: WP_027995513.1 or WP_027996433.1 or WP_027996953.1

8. 3-oxoacyl-[acyl-carrier-protein] synthase (n-C8:0), EC 2.3.1.86
   H+ + Hexanoyl-ACP (n-C6:0ACP) + Malonyl-[acyl-carrier protein] -> 3-Oxooctanoyl-[acyl-carrier protein] + Acyl carrier protein + CO2  (cytosol)
   Genes: WP_027995236.1 or WP_027995240.1 or WP_027996151.1 or WP_027996164.1 or WP_027996202.1

9. 3-oxoacyl-[acyl-carrier-protein] reductase (n-C8:0), EC 2.3.1.86
   3-Oxooctanoyl-[acyl-carrier protein] + H+ + NADPH <-> (R)-3-Hydroxyoctanoyl-[acyl-carrier protein] + NADP+  (cytosol)
   Genes: WP_027995097.1 or WP_027995238.1 or WP_027996158.1

10. 3-hydroxyacyl-[acyl-carrier-protein] dehydratase (n-C8:0), EC 4.2.1.59
   (R)-3-Hydroxyoctanoyl-[acyl-carrier protein] -> H2O + Trans-Oct-2-enoyl-[acyl-carrier protein]  (cytosol)
   Genes: WP_027996104.1 or WP_027996153.1 or WP_027996165.1 or WP_027996203.1

11. Enoyl-[acyl-carrier-protein] reductase (NADH) (n-C8:0), EC 2.3.1.-
   H+ + NADH + Trans-Oct-2-enoyl-[acyl-carrier protein] -> NAD+ + Octanoyl-ACP (n-C8:0ACP)  (cytosol)
   Genes: WP_027995513.1 or WP_027996433.1 or WP_027996953.1

12. 3-oxoacyl-[acyl-carrier-protein] synthase (n-C10:0), EC 2.3.1.86
   H+ + Malonyl-[acyl-carrier protein] + Octanoyl-ACP (n-C8:0ACP) -> 3-Oxodecanoyl-[acyl-carrier protein] + Acyl carrier protein + CO2  (cytosol)
   Genes: WP_027995236.1 or WP_027995240.1 or WP_027996151.1 or WP_027996164.1 or WP_027996202.1

13. 3-oxoacyl-[acyl-carrier-protein] reductase (n-C10:0), EC 2.3.1.86
   3-Oxodecanoyl-[acyl-carrier protein] + H+ + NADPH <-> (R)-3-Hydroxydecanoyl-[acyl-carrier protein] + NADP+  (cytosol)
   Genes: WP_027995097.1 or WP_027995238.1 or WP_027996158.1

14. 3-hydroxyacyl-[acyl-carrier-protein] dehydratase (n-C10:0), EC 4.2.1.59
   (R)-3-Hydroxydecanoyl-[acyl-carrier protein] -> H2O + Trans-Dec-2-enoyl-[acyl-carrier protein]  (cytosol)
   Genes: WP_027996104.1 or WP_027996153.1 or WP_027996165.1 or WP_027996203.1

15. Enoyl-[acyl-carrier-protein] reductase (NADH) (n-C10:0), EC 2.3.1.-
   H+ + NADH + Trans-Dec-2-enoyl-[acyl-carrier protein] -> Decanoyl-ACP (n-C10:0ACP) + NAD+  (cytosol)
   Genes: WP_027995513.1 or WP_027996433.1 or WP_027996953.1

16. 3-oxoacyl-[acyl-carrier-protein] synthase (n-C12:0), EC 2.3.1.86
   Decanoyl-ACP (n-C10:0ACP) + H+ + Malonyl-[acyl-carrier protein] -> 3-Oxododecanoyl-[acyl-carrier protein] + Acyl carrier protein + CO2  (cytosol)
   Genes: WP_027995236.1 or WP_027995240.1 or WP_027996151.1 or WP_027996164.1 or WP_027996202.1

17. 3-oxoacyl-[acyl-carrier-protein] reductase (n-C12:0), EC 2.3.1.86
   3-Oxododecanoyl-[acyl-carrier protein] + H+ + NADPH <-> (R)-3-Hydroxydodecanoyl-[acyl-carrier protein] + NADP+  (cytosol)
   Genes: WP_027995097.1 or WP_027995238.1 or WP_027996158.1

18. 3-hydroxyacyl-[acyl-carrier-protein] dehydratase (n-C12:0), EC 4.2.1.59
   (R)-3-Hydroxydodecanoyl-[acyl-carrier protein] -> H2O + Trans-Dodec-2-enoyl-[acyl-carrier protein]  (cytosol)
   Genes: WP_027996104.1 or WP_027996153.1 or WP_027996165.1 or WP_027996203.1

19. Enoyl-[acyl-carrier-protein] reductase (NADH) (n-C12:0), EC 2.3.1.-
   H+ + NADH + Trans-Dodec-2-enoyl-[acyl-carrier protein] -> Dodecanoyl-ACP (n-C12:0ACP) + NAD+  (cytosol)
   Genes: WP_027995513.1 or WP_027996433.1 or WP_027996953.1

20. 3-oxoacyl-[acyl-carrier-protein] synthase (n-C14:0), EC 2.3.1.86
   Dodecanoyl-ACP (n-C12:0ACP) + H+ + Malonyl-[acyl-carrier protein] -> 3-Oxotetradecanoyl-[acyl-carrier protein] + Acyl carrier protein + CO2  (cytosol)
   Genes: WP_027995236.1 or WP_027995240.1 or WP_027996151.1 or WP_027996164.1 or WP_027996202.1

21. 3-oxoacyl-[acyl-carrier-protein] reductase (n-C14:0), EC 2.3.1.86
   3-Oxotetradecanoyl-[acyl-carrier protein] + H+ + NADPH <-> (R)-3-Hydroxytetradecanoyl-[acyl-carrier protein] + NADP+  (cytosol)
   Genes: WP_027995097.1 or WP_027995238.1 or WP_027996158.1

22. 3-hydroxyacyl-[acyl-carrier-protein] dehydratase (n-C14:0), EC 4.2.1.59
   (R)-3-Hydroxytetradecanoyl-[acyl-carrier protein] -> H2O + Trans-Tetradec-2-enoyl-[acyl-carrier protein]  (cytosol)
   Genes: WP_027996104.1 or WP_027996153.1 or WP_027996165.1 or WP_027996203.1

23. Enoyl-[acyl-carrier-protein] reductase (NADH) (n-C14:0), EC 2.3.1.-
   H+ + NADH + Trans-Tetradec-2-enoyl-[acyl-carrier protein] -> Myristoyl-ACP (n-C14:0ACP) + NAD+  (cytosol)
   Genes: WP_027995513.1 or WP_027996433.1 or WP_027996953.1

24. 3-oxoacyl-[acyl-carrier-protein] synthase (n-C16:0), EC 2.3.1.86
   H+ + Malonyl-[acyl-carrier protein] + Myristoyl-ACP (n-C14:0ACP) -> 3-Oxohexadecanoyl-[acyl-carrier protein] + Acyl carrier protein + CO2  (cytosol)
   Genes: WP_027995236.1 or WP_027995240.1 or WP_027996151.1 or WP_027996164.1 or WP_027996202.1

25. 3-oxoacyl-[acyl-carrier-protein] reductase (n-C16:0), EC 2.3.1.86
   3-Oxohexadecanoyl-[acyl-carrier protein] + H+ + NADPH <-> R-3-hydroxypalmitoyl-[acyl-carrier protein] + NADP+  (cytosol)
   Genes: WP_027995097.1 or WP_027995238.1 or WP_027996158.1

26. 3-hydroxyacyl-[acyl-carrier-protein] dehydratase (n-C16:0), EC 4.2.1.59
   R-3-hydroxypalmitoyl-[acyl-carrier protein] -> H2O + Trans-Hexadec-2-enoyl-[acyl-carrier protein]  (cytosol)
   Genes: WP_027996104.1 or WP_027996153.1 or WP_027996165.1 or WP_027996203.1

27. Enoyl-[acyl-carrier-protein] reductase (NADH) (n-C16:0), EC 1.3.1.9
   H+ + NADH + Trans-Hexadec-2-enoyl-[acyl-carrier protein] -> NAD+ + Palmitoyl-ACP (n-C16:0ACP)  (cytosol)
   Genes: WP_027995513.1 or WP_027996433.1 or WP_027996953.1

28. 3-oxoacyl-[acyl-carrier-protein] synthase (n-C18:0), EC 2.3.1.41
   H+ + Malonyl-[acyl-carrier protein] + Palmitoyl-ACP (n-C16:0ACP) -> 3-Oxooctadecanoyl-[acyl-carrier protein] + Acyl carrier protein + CO2  (cytosol)
   Genes: WP_027995236.1 or WP_027995240.1 or WP_027996151.1 or WP_027996164.1 or WP_027996202.1

29. 3-oxoacyl-[acyl-carrier-protein] reductase (n-C18:0), EC 1.1.1.100
   3-Oxooctadecanoyl-[acyl-carrier protein] + H+ + NADPH <-> (R)-3-Hydroxyoctadecanoyl-[acyl-carrier protein] + NADP+  (cytosol)
   Genes: WP_027995097.1 or WP_027995238.1 or WP_027996158.1

30. 3-hydroxyacyl-[acyl-carrier-protein] dehydratase (n-C18:0), EC 4.2.1.61
   (R)-3-Hydroxyoctadecanoyl-[acyl-carrier protein] -> H2O + Trans-octadec-2-enoyl-[acyl-carrier protein]  (cytosol)
   Genes: WP_027996104.1 or WP_027996153.1 or WP_027996165.1 or WP_027996203.1

31. Enoyl-[acyl-carrier-protein] reductase (NADH) (n-C18:0), EC 1.3.1.9
   H+ + NADH + Trans-octadec-2-enoyl-[acyl-carrier protein] -> NAD+ + Octadecanoyl-ACP (n-C18:0ACP)  (cytosol)
   Genes: WP_027995513.1 or WP_027996433.1 or WP_027996953.1

32. Enoyl-[acyl-carrier-protein] reductase (NADPH) (n-C18:0), EC 1.3.1.10
   H+ + NADPH + Trans-octadec-2-enoyl-[acyl-carrier protein] -> NADP+ + Octadecanoyl-ACP (n-C18:0ACP)  (cytosol)
   Genes: WP_027995513.1 or WP_027996953.1

33. Acyl-[acyl-carrier-protein] synthetase (n-C14:0), EC 6.2.1.20
   Acyl carrier protein + ATP + Tetradecanoate (n-C14:0) -> AMP + Myristoyl-ACP (n-C14:0ACP) + Diphosphate  (cytosol)
   Genes: WP_027996656.1

34. Acyl-[acyl-carrier-protein] synthetase  (n-C14:1), EC 6.2.1.20
   Acyl carrier protein + ATP + Tetradecenoate (n-C14:1) -> AMP + Diphosphate + Cis-tetradec-7-enoyl-[acyl-carrier protein] (n-C14:1)  (cytosol)
   Genes: WP_027996656.1

35. 3-oxoacyl-[acyl-carrier-protein] synthase (n-C16:1), EC 2.3.1.41
   H+ + Malonyl-[acyl-carrier protein] + Cis-tetradec-7-enoyl-[acyl-carrier protein] (n-C14:1) -> 3-oxo-cis-palm-9-eoyl-[acyl-carrier protein] + Acyl carrier protein + CO2  (cytosol)
   Genes: WP_027995236.1 or WP_027995240.1 or WP_027996151.1 or WP_027996164.1 or WP_027996202.1

36. 3-oxoacyl-[acyl-carrier-protein] reductase (n-C16:1), EC 1.1.1.100
   3-oxo-cis-palm-9-eoyl-[acyl-carrier protein] + H+ + NADPH -> (R)-3-hydroxy-cis-palm-9-eoyl-[acyl-carrier protein] + NADP+  (cytosol)
   Genes: WP_027995097.1 or WP_027995238.1 or WP_027996158.1

37. 3-hydroxyacyl-[acyl-carrier-protein] dehydratase (n-C16:1), EC 4.2.1.61
   (R)-3-hydroxy-cis-palm-9-eoyl-[acyl-carrier protein] -> H2O + Trans-3-cis-9-palmitoleoyl-[acyl-carrier protein]  (cytosol)
   Genes: WP_027996104.1 or WP_027996153.1 or WP_027996165.1 or WP_027996203.1

38. Enoyl-[acyl-carrier-protein] reductase (NADH) (n-C16:1), EC 1.3.1.9
   H+ + NADH + Trans-3-cis-9-palmitoleoyl-[acyl-carrier protein] -> Cis-hexadec-9-enoyl-[acyl-carrier protein] (n-C16:1) + NAD+  (cytosol)
   Genes: WP_027995513.1 or WP_027996433.1 or WP_027996953.1

39. 3-oxoacyl-[acyl-carrier-protein] synthase (n-C18:1), EC 2.3.1.179
   H+ + Cis-hexadec-9-enoyl-[acyl-carrier protein] (n-C16:1) + Malonyl-[acyl-carrier protein] -> 3-oxo-cis-vacc-11-enoyl-[acyl-carrier protein] + Acyl carrier protein + CO2  (cytosol)
   Genes: WP_027995236.1 or WP_027995240.1 or WP_027996151.1 or WP_027996164.1 or WP_027996202.1

40. 3-oxoacyl-[acyl-carrier-protein] reductase (n-C18:1), EC 1.1.1.100
   3-oxo-cis-vacc-11-enoyl-[acyl-carrier protein] + H+ + NADPH -> (R)-3-hydroxy-cis-vacc-11-enoyl-[acyl-carrier protein] + NADP+  (cytosol)
   Genes: WP_027995097.1 or WP_027995238.1 or WP_027996158.1

41. 3-hydroxyacyl-[acyl-carrier-protein] dehydratase (n-C18:1), EC 4.2.1.61
   (R)-3-hydroxy-cis-vacc-11-enoyl-[acyl-carrier protein] -> H2O + Trans-3-cis-11-vacceoyl-[acyl-carrier protein]  (cytosol)
   Genes: WP_027996104.1 or WP_027996153.1 or WP_027996165.1 or WP_027996203.1

42. Enoyl-[acyl-carrier-protein] reductase (NADH) (n-C18:1), EC 1.3.1.9
   H+ + NADH + Trans-3-cis-11-vacceoyl-[acyl-carrier protein] -> NAD+ + Cis-octadec-11-enoyl-[acyl-carrier protein] (n-C18:1)  (cytosol)
   Genes: WP_027995513.1 or WP_027996433.1 or WP_027996953.1

43. Enoyl-[acyl-carrier-protein] reductase (NADPH) (n-C18:1), EC 1.3.1.10
   H+ + NADPH + Trans-3-cis-11-vacceoyl-[acyl-carrier protein] -> NADP+ + Cis-octadec-11-enoyl-[acyl-carrier protein] (n-C18:1)  (cytosol)
   Genes: WP_027995513.1 or WP_027996953.1

44. Acyl-[acyl-carrier-protein] synthetase  (n-C16:0), EC 6.2.1.20
   Acyl carrier protein + ATP + Hexadecanoate (n-C16:0) -> AMP + Palmitoyl-ACP (n-C16:0ACP) + Diphosphate  (cytosol)
   Genes: WP_027996656.1

45. Acyl-[acyl-carrier-protein] synthetase  (n-C16:1)
   Acyl carrier protein + ATP + Hexadecenoate (n-C16:1) -> AMP + Cis-hexadec-9-enoyl-[acyl-carrier protein] (n-C16:1) + Diphosphate  (cytosol)
   Genes: WP_027996656.1

46. Acyl-[acyl-carrier-protein] synthetase  (n-C18:1)
   Acyl carrier protein + ATP + Octadecenoate (n-C18:1) -> AMP + Cis-octadec-11-enoyl-[acyl-carrier protein] (n-C18:1) + Diphosphate  (cytosol)
   Genes: WP_027996656.1

47. Acyl-[acyl-carrier-protein] synthetase  (n-C18:0), EC 6.2.1.20
   Acyl carrier protein + ATP + Octadecanoate (n-C18:0) -> AMP + Octadecanoyl-ACP (n-C18:0ACP) + Diphosphate  (cytosol)
   Genes: WP_027996656.1

48. Acyl-[acyl-carrier-protein] synthetase  (n-C12:0), EC 6.2.1.
   Acyl carrier protein + ATP + Dodecanoate (n-C12:0) -> AMP + Dodecanoyl-ACP (n-C12:0ACP) + Diphosphate  (cytosol)
   Genes: WP_027996656.1

49. Acyl-[acyl-carrier-protein] synthetase  (n-C10:0), EC 6.2.1.20
   Acyl carrier protein + ATP + Decanoate (n-C10:0) -> AMP + Decanoyl-ACP (n-C10:0ACP) + Diphosphate  (cytosol)
   Genes: WP_027996656.1

50. Fatty-acyl-ACP hydrolase, EC 3.1.2.21
   Decanoyl-ACP (n-C10:0ACP) + H2O -> Acyl carrier protein + Decanoate (n-C10:0) + H+  (cytosol)

51. Acyl-[acyl-carrier-protein] synthetase  (n-C8:0), EC 6.2.1.
   Acyl carrier protein + ATP + Octanoate (n-C8:0) -> AMP + Octanoyl-ACP (n-C8:0ACP) + Diphosphate  (cytosol)
   Genes: WP_027996656.1

52. Fatty-acyl-ACP hydrolase, EC 3.1.2.21
   H2O + Octanoyl-ACP (n-C8:0ACP) -> Acyl carrier protein + H+ + Octanoate (n-C8:0)  (cytosol)

53. Enoyl-[acyl-carrier-protein] reductase (NADPH) (n-C16:1), EC 1.3.1.10
   H+ + NADPH + Trans-3-cis-9-palmitoleoyl-[acyl-carrier protein] -> Cis-hexadec-9-enoyl-[acyl-carrier protein] (n-C16:1) + NADP+  (cytosol)
   Genes: WP_027995513.1 or WP_027996953.1

54. Enoyl-[acyl-carrier-protein] reductase (NADPH) (n-C16:0), EC 1.3.1.10
   H+ + NADPH + Trans-Hexadec-2-enoyl-[acyl-carrier protein] -> NADP+ + Palmitoyl-ACP (n-C16:0ACP)  (cytosol)
   Genes: WP_027995513.1 or WP_027996953.1

55. Enoyl-[acyl-carrier-protein] reductase (NADPH) (n-C14:0), EC 2.3.1.86
   H+ + NADPH + Trans-Tetradec-2-enoyl-[acyl-carrier protein] -> Myristoyl-ACP (n-C14:0ACP) + NADP+  (cytosol)
   Genes: WP_027995513.1 or WP_027996953.1

56. Enoyl-[acyl-carrier-protein] reductase (NADPH) (n-C12:0), EC 2.3.1.86
   H+ + NADPH + Trans-Dodec-2-enoyl-[acyl-carrier protein] -> Dodecanoyl-ACP (n-C12:0ACP) + NADP+  (cytosol)
   Genes: WP_027995513.1 or WP_027996953.1

57. Enoyl-[acyl-carrier-protein] reductase (NADPH) (n-C10:0), EC 2.3.1.86
   H+ + NADPH + Trans-Dec-2-enoyl-[acyl-carrier protein] -> Decanoyl-ACP (n-C10:0ACP) + NADP+  (cytosol)
   Genes: WP_027995513.1 or WP_027996953.1

58. Trans-2-decenoyl-ACP isomerase
   Trans-Dec-2-enoyl-[acyl-carrier protein] <-> Cis-dec-3-enoyl-[acyl-carrier protein] (n-C10:1)  (cytosol)
   Genes: WP_027996165.1 or WP_027996203.1

59. 3-oxoacyl-[acyl-carrier-protein] synthase (n-C12:1), EC 2.3.1.41
   Cis-dec-3-enoyl-[acyl-carrier protein] (n-C10:1) + H+ + Malonyl-[acyl-carrier protein] -> 3-oxo-cis-dodec-5-enoyl-[acyl-carrier protein] + Acyl carrier protein + CO2  (cytosol)
   Genes: WP_027995236.1 or WP_027995240.1 or WP_027996151.1 or WP_027996164.1 or WP_027996202.1

60. 3-oxoacyl-[acyl-carrier-protein] reductase (n-C12:1), EC 1.1.1.100
   3-oxo-cis-dodec-5-enoyl-[acyl-carrier protein] + H+ + NADPH -> (R)-3-hydroxy-cis-dodec-5-enoyl-[acyl-carrier protein] + NADP+  (cytosol)
   Genes: WP_027995097.1 or WP_027995238.1 or WP_027996158.1

61. 3-hydroxyacyl-[acyl-carrier-protein] dehydratase (n-C12:1), EC 4.2.1.61
   (R)-3-hydroxy-cis-dodec-5-enoyl-[acyl-carrier protein] -> H2O + Trans-3-cis-5-dodecenoyl-[acyl-carrier protein]  (cytosol)
   Genes: WP_027996104.1 or WP_027996153.1 or WP_027996165.1 or WP_027996203.1

62. Enoyl-[acyl-carrier-protein] reductase (NADH) (n-C12:1), EC 1.3.1.9
   H+ + NADH + Trans-3-cis-5-dodecenoyl-[acyl-carrier protein] -> Cis-dodec-5-enoyl-[acyl-carrier protein] (n-C12:1) + NAD+  (cytosol)
   Genes: WP_027995513.1 or WP_027996433.1 or WP_027996953.1

63. 3-oxoacyl-[acyl-carrier-protein] synthase (n-C14:1), EC 2.3.1.41
   Cis-dodec-5-enoyl-[acyl-carrier protein] (n-C12:1) + H+ + Malonyl-[acyl-carrier protein] -> 3-oxo-cis-myristol-7-eoyl-[acyl-carrier protein] + Acyl carrier protein + CO2  (cytosol)
   Genes: WP_027995236.1 or WP_027995240.1 or WP_027996151.1 or WP_027996164.1 or WP_027996202.1

64. 3-oxoacyl-[acyl-carrier-protein] reductase (n-C14:1), EC 1.1.1.100
   3-oxo-cis-myristol-7-eoyl-[acyl-carrier protein] + H+ + NADPH -> (R)-3-hydroxy-cis-myristol-7-eoyl-[acyl-carrier protein] + NADP+  (cytosol)
   Genes: WP_027995097.1 or WP_027995238.1 or WP_027996158.1

65. 3-hydroxyacyl-[acyl-carrier-protein] dehydratase (n-C14:1), EC 4.2.1.61
   (R)-3-hydroxy-cis-myristol-7-eoyl-[acyl-carrier protein] -> H2O + Trans-3-cis-7-myristoleoyl-[acyl-carrier protein]  (cytosol)
   Genes: WP_027996104.1 or WP_027996153.1 or WP_027996165.1 or WP_027996203.1

66. Enoyl-[acyl-carrier-protein] reductase (NADH) (n-C14:1), EC 1.3.1.9
   H+ + NADH + Trans-3-cis-7-myristoleoyl-[acyl-carrier protein] -> NAD+ + Cis-tetradec-7-enoyl-[acyl-carrier protein] (n-C14:1)  (cytosol)
   Genes: WP_027995513.1 or WP_027996433.1 or WP_027996953.1

67. Enoyl-[acyl-carrier-protein] reductase (NADPH) (n-C14:1), EC 1.3.1.10
   H+ + NADPH + Trans-3-cis-7-myristoleoyl-[acyl-carrier protein] -> NADP+ + Cis-tetradec-7-enoyl-[acyl-carrier protein] (n-C14:1)  (cytosol)
   Genes: WP_027995513.1 or WP_027996953.1

68. Enoyl-[acyl-carrier-protein] reductase (NADPH) (n-C12:1), EC 1.3.1.10
   H+ + NADPH + Trans-3-cis-5-dodecenoyl-[acyl-carrier protein] -> Cis-dodec-5-enoyl-[acyl-carrier protein] (n-C12:1) + NADP+  (cytosol)
   Genes: WP_027995513.1 or WP_027996953.1

69. Enoyl-[acyl-carrier-protein] reductase (NADPH) (n-C8:0), EC 2.3.1.86
   H+ + NADPH + Trans-Oct-2-enoyl-[acyl-carrier protein] -> NADP+ + Octanoyl-ACP (n-C8:0ACP)  (cytosol)
   Genes: WP_027995513.1 or WP_027996953.1

70. Enoyl-[acyl-carrier-protein] reductase (NADPH) (n-C6:0), EC 2.3.1.86
   H+ + NADPH + Trans-Hex-2-enoyl-[acyl-carrier protein] -> Hexanoyl-ACP (n-C6:0ACP) + NADP+  (cytosol)
   Genes: WP_027995513.1 or WP_027996953.1

71. Enoyl-[acyl-carrier-protein] reductase (NADPH) (n-C4:0), EC 2.3.1.86
   But-2-enoyl-[acyl-carrier protein] + H+ + NADPH -> Butyryl-ACP (n-C4:0ACP) + NADP+  (cytosol)
   Genes: WP_027995513.1 or WP_027996953.1

72. D-alanine-D-alanine ligase (reversible), EC 6.3.2.4
   2 D-Alanine + ATP <-> ADP + D-Alanyl-D-alanine + H+ + Phosphate  (cytosol)
   Genes: WP_027994292.1

73. UDP-N-acetylmuramoyl-L-alanyl-D-glutamyl-meso-2,6-diaminopimeloyl-D-alanyl-D-alanine synthetase, EC 6.3.2.10
   D-Alanyl-D-alanine + ATP + UDP-N-acetylmuramoyl-L-alanyl-D-gamma-glutamyl-meso-2,6-diaminopimelate -> ADP + H+ + Phosphate + UDP-N-acetylmuramoyl-L-alanyl-D-glutamyl-meso-2,6-diaminopimeloyl-D-alanyl-D-alanine  (cytosol)
   Genes: WP_027994297.1

74. Phospho-N-acetylmuramoyl-pentapeptide-transferase (meso-2,6-diaminopimelate), EC 2.7.8.13
   Undecaprenyl phosphate + UDP-N-acetylmuramoyl-L-alanyl-D-glutamyl-meso-2,6-diaminopimeloyl-D-alanyl-D-alanine -> Undecaprenyl-diphospho-N-acetylmuramoyl-L-alanyl-D-glutamyl-meso-2,6-diaminopimeloyl-D-alanyl-D-alanine + UMP  (cytosol)
   Genes: WP_027994296.1

75. UDP-N-acetylglucosamine-N-acetylmuramyl-(pentapeptide)pyrophosphoryl-undecaprenol N-acetylglucosamine transferase, EC 2.4.1.227
   UDP-N-acetyl-D-glucosamine + Undecaprenyl-diphospho-N-acetylmuramoyl-L-alanyl-D-glutamyl-meso-2,6-diaminopimeloyl-D-alanyl-D-alanine -> H+ + Undecaprenyl-diphospho-N-acetylmuramoyl-(N-acetylglucosamine)-L-ala-D-glu-meso-2,6-diaminopimeloyl-D-ala-D-ala + UDP  (cytosol)
   Genes: WP_037471900.1

76. Fatty-acid-CoA ligase (decanoate transport via vectoral Co-A coupling)
   ATP [cytosol] + CoA [cytosol] + Decanoate (n-C10:0) [periplasm] + H+ [periplasm] -> AMP [cytosol] + Decanoyl-CoA (n-C10:0CoA) [cytosol] + H+ [cytosol] + Diphosphate [cytosol]
   Genes: WP_027994778.1 or WP_027994987.1 or WP_027995158.1 or WP_027995529.1 or WP_051603234.1

77. Fatty-acid-CoA ligase (dodecanoate transport via vectoral Co-A coupling)
   ATP [cytosol] + CoA [cytosol] + Dodecanoate (n-C12:0) [periplasm] + H+ [periplasm] -> AMP [cytosol] + Dodecanoyl-CoA (n-C12:0CoA) [cytosol] + H+ [cytosol] + Diphosphate [cytosol]
   Genes: WP_027994778.1 or WP_027994987.1 or WP_027995158.1 or WP_027995529.1 or WP_051603234.1

78. Fatty-acid-CoA ligase (tetradecanoate transport via vectoral Co-A coupling)
   ATP [cytosol] + CoA [cytosol] + H+ [periplasm] + Tetradecanoate (n-C14:0) [periplasm] -> AMP [cytosol] + H+ [cytosol] + Diphosphate [cytosol] + Tetradecanoyl-CoA (n-C14:0CoA) [cytosol]
   Genes: WP_027994778.1 or WP_027994987.1 or WP_027995158.1 or WP_027995529.1 or WP_051603234.1

79. Fatty-acid-CoA thioesterase (tetradecanoate), EC 3.1.2.2
   H2O + Tetradecanoyl-CoA (n-C14:0CoA) -> CoA + H+ + Tetradecanoate (n-C14:0)  (cytosol)
   Genes: WP_027995432.1

80. Fatty-acid-CoA ligase (tetradecenoate transport via vectoral Co-A coupling)
   ATP [cytosol] + CoA [cytosol] + H+ [periplasm] + Tetradecenoate (n-C14:1) [periplasm] -> AMP [cytosol] + H+ [cytosol] + Diphosphate [cytosol] + Tetradecenoyl-CoA (n-C14:1CoA) [cytosol]
   Genes: WP_027994778.1 or WP_027994987.1 or WP_027995158.1 or WP_051603234.1

81. Fatty-acid-CoA ligase (hexadecanoate transport via vectoral Co-A coupling)
   ATP [cytosol] + CoA [cytosol] + H+ [periplasm] + Hexadecanoate (n-C16:0) [periplasm] -> AMP [cytosol] + H+ [cytosol] + Palmitoyl-CoA (n-C16:0CoA) [cytosol] + Diphosphate [cytosol]
   Genes: WP_027994778.1 or WP_027994987.1 or WP_027995158.1 or WP_027995529.1 or WP_051603234.1

82. Fatty-acid-CoA thioesterase (hexadecanoate), EC 3.1.2.22
   H2O + Palmitoyl-CoA (n-C16:0CoA) -> CoA + H+ + Hexadecanoate (n-C16:0)  (cytosol)
   Genes: WP_027995432.1

83. Fatty-acid-CoA ligase (hexadecenoate transport via vectoral Co-A coupling)
   ATP [cytosol] + CoA [cytosol] + H+ [periplasm] + Hexadecenoate (n-C16:1) [periplasm] -> AMP [cytosol] + H+ [cytosol] + Hexadecenoyl-CoA (n-C16:1CoA) [cytosol] + Diphosphate [cytosol]
   Genes: WP_027994778.1 or WP_027994987.1 or WP_027995158.1 or WP_051603234.1

84. Fatty-acid-CoA thioesterase (hexadecenoate)
   H2O + Hexadecenoyl-CoA (n-C16:1CoA) -> CoA + H+ + Hexadecenoate (n-C16:1)  (cytosol)
   Genes: WP_027995432.1

85. Fatty-acid-CoA ligase (octadecanoate transport via vectoral Co-A coupling)
   ATP [cytosol] + CoA [cytosol] + H+ [periplasm] + Octadecanoate (n-C18:0) [periplasm] -> AMP [cytosol] + H+ [cytosol] + Diphosphate [cytosol] + Stearoyl-CoA (n-C18:0CoA) [cytosol]
   Genes: WP_027994778.1 or WP_027994987.1 or WP_027995158.1 or WP_051603234.1

86. Fatty-acid-CoA ligase (octadecenoate transport via vectoral Co-A coupling)
   ATP [cytosol] + CoA [cytosol] + H+ [periplasm] + Octadecenoate (n-C18:1) [periplasm] -> AMP [cytosol] + H+ [cytosol] + Octadecenoyl-CoA (n-C18:1CoA) [cytosol] + Diphosphate [cytosol]
   Genes: WP_027994778.1 or WP_027994987.1 or WP_027995158.1 or WP_051603234.1

87. Fatty-acid-CoA ligase (hexanoate transport via vectoral Co-A coupling)
   ATP [cytosol] + CoA [cytosol] + H+ [periplasm] + Hexanoate (n-C6:0) [periplasm] -> AMP [cytosol] + H+ [cytosol] + Hexanoyl-CoA (n-C6:0CoA) [cytosol] + Diphosphate [cytosol]
   Genes: WP_027994778.1 or WP_027994987.1 or WP_027995158.1 or WP_027995529.1 or WP_051603234.1

88. Fatty-acid-CoA ligase (octanoate transport via vectoral Co-A coupling)
   ATP [cytosol] + CoA [cytosol] + H+ [periplasm] + Octanoate (n-C8:0) [periplasm] -> AMP [cytosol] + H+ [cytosol] + Octanoyl-CoA (n-C8:0CoA) [cytosol] + Diphosphate [cytosol]
   Genes: WP_027994778.1 or WP_027994987.1 or WP_027995158.1 or WP_027995529.1 or WP_051603234.1

89. Glucosamine-1-phosphate N-acetyltransferase, EC 2.3.1.157
   Acetyl-CoA + D-Glucosamine 1-phosphate -> N-Acetyl-D-glucosamine 1-phosphate + CoA + H+  (cytosol)
   Genes: WP_027994526.1

90. UDP-N-acetylglucosamine diphosphorylase, EC 2.7.7.23
   N-Acetyl-D-glucosamine 1-phosphate + H+ + UTP -> Diphosphate + UDP-N-acetyl-D-glucosamine  (cytosol)
   Genes: WP_027994526.1

91. UDP-N-acetylglucosamine 1-carboxyvinyltransferase, EC 2.5.1.7
   Phosphoenolpyruvate + UDP-N-acetyl-D-glucosamine -> Phosphate + UDP-N-acetyl-3-O-(1-carboxyvinyl)-D-glucosamine  (cytosol)
   Genes: WP_027994271.1

92. UDP-N-acetylenolpyruvoylglucosamine reductase, EC 1.3.1.98
   H+ + NADPH + UDP-N-acetyl-3-O-(1-carboxyvinyl)-D-glucosamine -> NADP+ + UDP-N-acetylmuramate  (cytosol)
   Genes: WP_027995963.1

93. UDP-N-acetylmuramoyl-L-alanine synthetase, EC 6.3.2.8
   L-Alanine + ATP + UDP-N-acetylmuramate -> ADP + H+ + Phosphate + UDP-N-acetylmuramoyl-L-alanine  (cytosol)
   Genes: WP_027994293.1

94. UDP-N-acetylmuramoyl-L-alanyl-D-glutamate synthetase, EC 6.3.2.9
   ATP + D-Glutamate + UDP-N-acetylmuramoyl-L-alanine -> ADP + H+ + Phosphate + UDP-N-acetylmuramoyl-L-alanyl-D-glutamate  (cytosol)
   Genes: WP_027994295.1

95. UDP-N-acetylmuramoyl-L-alanyl-D-glutamyl-meso-2,6-diaminopimelate synthetase, EC 6.3.2.13
   Meso-2,6-Diaminoheptanedioate + ATP + UDP-N-acetylmuramoyl-L-alanyl-D-glutamate -> ADP + H+ + Phosphate + UDP-N-acetylmuramoyl-L-alanyl-D-gamma-glutamyl-meso-2,6-diaminopimelate  (cytosol)
   Genes: WP_027994298.1

96. UTP-glucose-1-phosphate uridylyltransferase (irreversible), EC 2.7.7.9
   D-Glucose 1-phosphate + H+ + UTP -> Diphosphate + UDPglucose  (cytosol)
   Genes: WP_027996179.1

97. UDPglucose 6-dehydrogenase, EC 1.1.1.22
   H2O + 2 NAD+ + UDPglucose -> 3 H+ + 2 NADH + UDP-D-glucuronate  (cytosol)
   Genes: WP_027994477.1

98. Glutamine-fructose-6-phosphate transaminase, EC 2.6.1.16
   D-Fructose 6-phosphate + L-Glutamine -> D-Glucosamine 6-phosphate + L-Glutamate  (cytosol)
   Genes: WP_027994446.1

99. Phosphoglucosamine mutase, EC 5.4.2.10
   D-Glucosamine 1-phosphate <-> D-Glucosamine 6-phosphate  (cytosol)
   Genes: WP_027996118.1 or WP_027996191.1

100. Glutamate racemase, EC 5.1.1.3
   D-Glutamate <-> L-Glutamate  (cytosol)
   Genes: WP_027995770.1

101. Myo-inositol 1-phosphatase, EC 3.1.3.25
   H2O + 1D-myo-Inositol 1-phosphate -> Myo-Inositol + Phosphate  (cytosol)
   Genes: WP_084153854.1

102. DTDP-4-dehydrorhamnose reductase, EC 1.1.1.133
   DTDP-4-dehydro-6-deoxy-L-mannose + H+ + NADPH -> DTDP-L-rhamnose + NADP+  (cytosol)
   Genes: WP_027995466.1

103. Undecaprenyl-diphosphatase
   H2O + Undecaprenyl diphosphate -> H+ + Phosphate + Undecaprenyl phosphate  (cytosol)
   Genes: WP_027995812.1 or WP_084153910.1

104. GDP-mannose phyrophosphatase, EC 3.6.1.21
   GDP-D-mannose + H2O -> GMP + 2 H+ + D-Mannose 1-phosphate  (cytosol)

105. Mannose-1-phosphate guanylyltransferase (GDP), EC 2.7.7.22
   GDP + H+ + D-Mannose 1-phosphate -> GDP-D-mannose + Phosphate  (cytosol)
   Genes: WP_037472935.1

Subsystem: Cell Envelope Biosynthesis